L-arginine biosynthesis in Tateyamaria omphalii

Class: Amino-acid biosynthesis. Proteins placed by automatic annotation (unreviewed entries).

Sub-pathway: N(2)-acetyl-L-ornithine from L-glutamate
Step 1 of 4: amino-acid N-acetyltransferase (EC 2.3.1.1); glutamate N-acetyltransferase (EC 2.3.1.35). Genes: argJ (BWR18_16790, A0A1P8MYK3)
  L-glutamate + acetyl-CoA = N-acetyl-L-glutamate + CoA + H(+) [RHEA:24292]
  N(2)-acetyl-L-ornithine + L-glutamate = N-acetyl-L-glutamate + L-ornithine [RHEA:15349]
Step 2 of 4: acetylglutamate kinase (EC 2.7.2.8). Genes: argB (BWR18_12940, A0A1P8N0L8)
  N-acetyl-L-glutamate + ATP = N-acetyl-L-glutamyl 5-phosphate + ADP [RHEA:14629]
Step 3 of 4: N-acetyl-gamma-glutamyl-phosphate reductase (EC 1.2.1.38). Genes: argC (BWR18_08380, A0A1P8MUC1)
  N-acetyl-L-glutamate 5-semialdehyde + phosphate + NADP(+) = N-acetyl-L-glutamyl 5-phosphate + NADPH + H(+) [RHEA:21588]
Step 4 of 4: acetylornithine transaminase (EC 2.6.1.11). Genes: argD (BWR18_01380, A0A1P8N000)
  N(2)-acetyl-L-ornithine + 2-oxoglutarate = N-acetyl-L-glutamate 5-semialdehyde + L-glutamate [RHEA:18049]

Sub-pathway: carbamoyl phosphate from bicarbonate
Step 1 of 1: carbamoyl-phosphate synthase (glutamine-hydrolyzing) (EC 6.3.5.5). Genes: carA (BWR18_05025, A0A1P8MT11)
  hydrogencarbonate + L-glutamine + 2 ATP + H2O = carbamoyl phosphate + L-glutamate + 2 ADP + phosphate + 2 H(+) [RHEA:18633]
  L-glutamine + H2O = L-glutamate + NH4(+) [RHEA:15889]
Step 1 of 1: carbamoyl-phosphate synthase (glutamine-hydrolyzing) (EC 6.3.5.5); carbamoyl-phosphate synthase (ammonia) (EC 6.3.4.16). Genes: carB (BWR18_02985, A0A1P8MS03)
  hydrogencarbonate + L-glutamine + 2 ATP + H2O = carbamoyl phosphate + L-glutamate + 2 ADP + phosphate + 2 H(+) [RHEA:18633]
  hydrogencarbonate + NH4(+) + 2 ATP = carbamoyl phosphate + 2 ADP + phosphate + 2 H(+) [RHEA:18029]

Sub-pathway: L-arginine from L-ornithine and carbamoyl phosphate
Step 2 of 3: argininosuccinate synthase (EC 6.3.4.5). Genes: argG (BWR18_16640, A0A1P8MYZ1)
  L-citrulline + L-aspartate + ATP = 2-(N(omega)-L-arginino)succinate + AMP + diphosphate + H(+) [RHEA:10932]
Step 3 of 3: argininosuccinate lyase (EC 4.3.2.1). Genes: argH (BWR18_00870, A0A1P8MQU0)
  2-(N(omega)-L-arginino)succinate = fumarate + L-arginine [RHEA:24020]
